Organism: Haloferax massiliensis. Proteins placed by automatic annotation (unreviewed entries).

Sub-pathway: 1,4-dihydroxy-2-naphthoate from chorismate
Step 2 of 7: 2-succinyl-5-enolpyruvyl-6-hydroxy-3-cyclohexene-1-carboxylic-acid synthase (EC 2.2.1.9). Genes: menD (BN996_01503, A0A0D6JQ34)
  isochorismate + 2-oxoglutarate + H(+) = 5-enolpyruvoyl-6-hydroxy-2-succinyl-cyclohex-3-ene-1-carboxylate + CO2 [RHEA:25593]
Step 5 of 7: o-succinylbenzoate--CoA ligase (EC 6.2.1.26). Genes: menE (BN996_01605, A0A0D6JR50)
  2-succinylbenzoate + ATP + CoA = 2-succinylbenzoyl-CoA + AMP + diphosphate [RHEA:17009]
Step 6 of 7: 1,4-dihydroxy-2-naphthoyl-CoA synthase (EC 4.1.3.36). Genes: menB (BN996_01507, A0A0D6JQ67)
  2-succinylbenzoyl-CoA + H(+) = 1,4-dihydroxy-2-naphthoyl-CoA + H2O [RHEA:26562]

Pathway: 1,4-dihydroxy-2-naphthoate biosynthesis (quinol/quinone metabolism) in Haloferax massiliensis.
